D-ribose degradation in Caldanaerobius fijiensis DSM 17918

Class: Carbohydrate metabolism. Proteins placed by automatic annotation (unreviewed entries).

Sub-pathway: D-ribose 5-phosphate from beta-D-ribopyranose
Step 2 of 2: ribokinase (EC 2.7.1.15). Genes: rbsK (SAMN02746089_02017, A0A1M5C2K3)
  D-ribose + ATP = D-ribose 5-phosphate + ADP + H(+) [RHEA:13697]
